Protein translocation > nucleus > nucleocytoplasmic transport > nuclear pore complex (NPC) > outer ring > scaffold nucleoporin (NUP133)
Brassica oleracea, MapMan bin assignment (PLAZA 5.0)

Identifier: 23.5.1.1.1.3
Parent bin: Protein translocation > nucleus > nucleocytoplasmic transport > nuclear pore complex (NPC) > outer ring

Genes assigned to this bin (1):
- BolC3t17809H
